# Acss3
Organism: Rattus norvegicus (translated from human by orthology)
Evidence: text mining, prediction, high-throughput screens or automatic expansion of pathway diagrams; not curated as such by hand
Identifier: A0A0G2K047
Protein name: Acyl-CoA synthetase short-chain family member 3, mitochondrial

Text-mined or predicted regulation:
1. Transcription factors without a cited paper, each regulates transcription of Acss3: A0A8I5ZMQ8, A6IHU9, Foxa1, Gata2, Gata3, Hnf4a, Runx1, Tfap2c [PAZAR, DoRothEA confidence D]; A6HID6, A6JX14, Arid2, Cdx2, Etv4, Nr5a2, Smad4, Sox13, Zfp658 [ReMap, DoRothEA confidence D]; Hhex [ARACNe-GTEx, ReMap, DoRothEA confidence C]; Onecut1 [HOCOMOCO, JASPAR, ReMap, DoRothEA confidence C]